Organism: Alkalicoccus daliensis. Proteins placed by automatic annotation (unreviewed entries).

Member: phosphatidylglycerol--prolipoprotein diacylglyceryl transferase (EC 2.5.1.145). Genes: lgt (SAMN04488053_11462, A0A1H0JRC8)
  L-cysteinyl-[prolipoprotein] + a 1,2-diacyl-sn-glycero-3-phospho-(1'-sn-glycerol) = an S-1,2-diacyl-sn-glyceryl-L-cysteinyl-[prolipoprotein] + sn-glycerol 1-phosphate + H(+) [RHEA:56712]

Pathway: lipoprotein biosynthesis (diacylglyceryl transfer) (protein modification) in Alkalicoccus daliensis.
